Organism: Marchantia polymorpha
Source: MapMan bin assignment (PLAZA 5.0)

Genes assigned to this bin (1):
- Mapoly0047s0121

MapMan bin: RNA biosynthesis > transcriptional regulation > GRF-GIF transcription factor complex > cofactor component GIF
Identifier: 15.5.50.2
Parent bin: RNA biosynthesis > transcriptional regulation > GRF-GIF transcription factor complex
